Xylose degradation

Organism: Selaginella moellendorffii
Source: Plant Reactome R-SMO-1119451

Inferred computationally, by protein orthology, from the curated rice pathway; names of forms and residue numbers follow that pathway's proteins.

Part of: Carbohydrate metabolism

Steps:

(1) Xylulokinase
Equation: ATP + D-xylulose -> ADP + D-xylulose 5-phosphate + H+
Takes place in: cytosol
Catalysed by: xylulokinase, D-xylulokinase activity (EC 2.7.1.17)
Where:
  xylulokinase = any of Homologues of FGGY family of carbohydrate kinases (LOC_OS07G44660), Homologues of phosphotransferase (LOC_Os12g43664)
  Homologues of FGGY family of carbohydrate kinases (LOC_OS07G44660) = any of LOC9630279, LOC9663029
  Homologues of phosphotransferase (LOC_Os12g43664) = any of LOC9630279, LOC9663029

Members (2): LOC9630279, LOC9663029